A KEGG organism pathway
Organism: Candidatus Bipolaricaulis sibiricus (Prokaryotes > Bacteria > Bacteria incertae sedis > Bipolaricaulis)
Genes are placed on KEGG's reference pathway by orthology. The organism may not use every step.

[Reactions]
* L-Tyrosine => L-Tyrosyl-tRNA(Tyr). ATP + L-Tyrosine + tRNA(Tyr) <=> AMP + Diphosphate + L-Tyrosyl-tRNA(Tyr) (R02918, EC 6.1.1.1). Catalysed by tyrosyl-tRNA synthetase: BIP78_0647.
* L-Alanine => L-Alanyl-tRNA. ATP + L-Alanine + tRNA(Ala) <=> AMP + Diphosphate + L-Alanyl-tRNA (R03038, EC 6.1.1.7). Catalysed by alanyl-tRNA synthetase: BIP78_0772.
* L-Arginine => L-Arginyl-tRNA(Arg). ATP + L-Arginine + tRNA(Arg) <=> AMP + Diphosphate + L-Arginyl-tRNA(Arg) (R03646, EC 6.1.1.19). Catalysed by arginyl-tRNA synthetase: BIP78_0954.
* L-Asparagine => L-Asparaginyl-tRNA(Asn). ATP + L-Asparagine + tRNA(Asn) <=> AMP + Diphosphate + L-Asparaginyl-tRNA(Asn) (R03648, EC 6.1.1.22). Catalysed by asparaginyl-tRNA synthetase: BIP78_1047.
* L-Cysteine => L-Cysteinyl-tRNA(Cys). ATP + L-Cysteine + tRNA(Cys) <=> AMP + Diphosphate + L-Cysteinyl-tRNA(Cys) (R03650, EC 6.1.1.16). Catalysed by cysteinyl-tRNA synthetase: BIP78_1056.
* L-Glutamine => Glutaminyl-tRNA. ATP + L-Glutamine + tRNA(Gln) <=> AMP + Diphosphate + Glutaminyl-tRNA (R03652, EC 6.1.1.18). Catalysed by glutaminyl-tRNA synthetase: BIP78_0618.
* Glycine => Glycyl-tRNA(Gly). ATP + Glycine + tRNA(Gly) <=> AMP + Diphosphate + Glycyl-tRNA(Gly) (R03654, EC 6.1.1.14). Catalysed by glycyl-tRNA synthetase: BIP78_0755.
* L-Histidine => L-Histidyl-tRNA(His). ATP + L-Histidine + tRNA(His) <=> AMP + Diphosphate + L-Histidyl-tRNA(His) (R03655, EC 6.1.1.21). Catalysed by histidyl-tRNA synthetase: BIP78_1657.
* L-Isoleucine => L-Isoleucyl-tRNA(Ile). ATP + L-Isoleucine + tRNA(Ile) <=> AMP + Diphosphate + L-Isoleucyl-tRNA(Ile) (R03656, EC 6.1.1.5). Catalysed by isoleucyl-tRNA synthetase: BIP78_1033.
* L-Leucine => L-Leucyl-tRNA. ATP + L-Leucine + tRNA(Leu) <=> AMP + Diphosphate + L-Leucyl-tRNA (R03657, EC 6.1.1.4). Catalysed by leucyl-tRNA synthetase: BIP78_0869.
* L-Lysine => L-Lysyl-tRNA. ATP + L-Lysine + tRNA(Lys) <=> AMP + Diphosphate + L-Lysyl-tRNA (R03658, EC 6.1.1.6). Catalysed by lysyl-tRNA synthetase, class II: BIP78_0081.
* L-Methionine => L-Methionyl-tRNA. ATP + L-Methionine + tRNA(Met) <=> AMP + Diphosphate + L-Methionyl-tRNA (R03659, EC 6.1.1.10). Catalysed by methionyl-tRNA synthetase: BIP78_0122, BIP78_0123, BIP78_0809.
* L-Methionyl-tRNA + 10-Formyltetrahydrofolate <=> Tetrahydrofolate + N-Formylmethionyl-tRNA (R03940, EC 2.1.2.9). Catalysed by methionyl-tRNA formyltransferase: BIP78_1335.
* L-Phenylalanine => L-Phenylalanyl-tRNA(Phe). ATP + L-Phenylalanine + tRNA(Phe) <=> AMP + Diphosphate + L-Phenylalanyl-tRNA(Phe) (R03660, EC 6.1.1.20). Catalysed by phenylalanyl-tRNA synthetase alpha chain: BIP78_1085; phenylalanyl-tRNA synthetase beta chain: BIP78_0213.
* L-Proline => L-Prolyl-tRNA(Pro). ATP + L-Proline + tRNA(Pro) <=> AMP + Diphosphate + L-Prolyl-tRNA(Pro) (R03661, EC 6.1.1.15). Catalysed by prolyl-tRNA synthetase: BIP78_0860.
* L-Serine => L-Seryl-tRNA(Ser). ATP + L-Serine + tRNA(Ser) <=> AMP + Diphosphate + L-Seryl-tRNA(Ser) (R03662, EC 6.1.1.11). Catalysed by seryl-tRNA synthetase: BIP78_1215.
* L-Threonine => L-Threonyl-tRNA(Thr). ATP + L-Threonine + tRNA(Thr) <=> AMP + Diphosphate + L-Threonyl-tRNA(Thr) (R03663, EC 6.1.1.3). Catalysed by threonyl-tRNA synthetase: BIP78_0090.
* L-Tryptophan => L-Tryptophanyl-tRNA(Trp). ATP + L-Tryptophan + tRNA(Trp) <=> AMP + Diphosphate + L-Tryptophanyl-tRNA(Trp) (R03664, EC 6.1.1.2). Catalysed by tryptophanyl-tRNA synthetase: BIP78_1645.
* L-Valine => L-Valyl-tRNA(Val). ATP + L-Valine + tRNA(Val) <=> AMP + Diphosphate + L-Valyl-tRNA(Val) (R03665, EC 6.1.1.9). Catalysed by valyl-tRNA synthetase: BIP78_0708.
* L-Aspartate => L-Aspartyl-tRNA(Asp). tRNA(Asp) + L-Aspartate + ATP <=> L-Aspartyl-tRNA(Asp) + Diphosphate + AMP (R05577, EC 6.1.1.12). Catalysed by aspartyl-tRNA synthetase: BIP78_0975.
* L-Glutamate => L-Glutamyl-tRNA(Glu). tRNA(Glu) + L-Glutamate + ATP <=> L-Glutamyl-tRNA(Glu) + Diphosphate + AMP (R05578, EC 6.1.1.17). Catalysed by glutamyl-tRNA synthetase: BIP78_0880.
* L-Serine => L-Seryl-tRNA(Sec). ATP + L-Serine + tRNA(Sec) <=> AMP + Diphosphate + L-Seryl-tRNA(Sec) (R08218, EC 6.1.1.11). Catalysed by seryl-tRNA synthetase: BIP78_1215.

[Other genes on the map]
* BIP78_R0012: tRNA-Ala [K14218]
* BIP78_R0023: tRNA-Ala [K14218]
* BIP78_R0027: tRNA-Ala [K14218]
* BIP78_R0008: tRNA-Arg [K14219]
* BIP78_R0017: tRNA-Arg [K14219]
* BIP78_R0024: tRNA-Arg [K14219]
* BIP78_R0038: tRNA-Arg [K14219]
* BIP78_R0040: tRNA-Arg [K14219]
* BIP78_R0005: tRNA-Asp [K14221]
* BIP78_R0047: tRNA-Cys [K14222]
* BIP78_R0010: tRNA-Gln [K14223]
* BIP78_R0014: tRNA-Gln [K14223]
* BIP78_R0003: tRNA-Glu [K14224]
* BIP78_R0013: tRNA-Glu [K14224]
* BIP78_R0020: tRNA-Gly [K14225]
* BIP78_R0041: tRNA-Gly [K14225]
* BIP78_R0045: tRNA-Gly [K14225]
* BIP78_R0039: tRNA-His [K14226]
* BIP78_R0031: tRNA-Ile [K14227]
* BIP78_R0019: tRNA-Leu [K14228]
* BIP78_R0021: tRNA-Leu [K14228]
* BIP78_R0030: tRNA-Leu [K14228]
* BIP78_R0033: tRNA-Leu [K14228]
* BIP78_R0044: tRNA-Leu [K14228]
* BIP78_R0001: tRNA-Lys [K14229]
* BIP78_R0002: tRNA-Lys [K14229]
* BIP78_R0022: tRNA-Met [K14230]
* BIP78_R0029: tRNA-Met [K14230]
* BIP78_R0006: tRNA-Phe [K14231]
* BIP78_R0007: tRNA-Pro [K14232]
* BIP78_R0032: tRNA-Pro [K14232]
* BIP78_R0042: tRNA-Pro [K14232]
* BIP78_R0009: tRNA-Ser [K14233]
* BIP78_R0011: tRNA-Ser [K14233]
* BIP78_R0018: tRNA-Ser [K14233]
* BIP78_R0025: tRNA-Ser [K14233]
* BIP78_R0028: tRNA-Thr [K14234]
* BIP78_R0034: tRNA-Thr [K14234]
* BIP78_R0036: tRNA-Thr [K14234]
* BIP78_R0037: tRNA-Trp [K14235]
* BIP78_R0035: tRNA-Tyr [K14236]
* BIP78_R0026: tRNA-Val [K14237]

This pathway is Aminoacyl-tRNA biosynthesis - Candidatus Bipolaricaulis sibiricus.
KEGG pathway bih00970
Class: Genetic Information Processing > Translation
